Phytohormone action > salicylic acid > transport
Citrus clementina, MapMan bin assignment (PLAZA 5.0)

Identifier: 11.8.4
Parent bin: Phytohormone action > salicylic acid
Child terms with annotated genes: Phytohormone action > salicylic acid > transport > salicylic acid transporter (EDS5) (2)

Phytohormone action > salicylic acid > transport > salicylic acid transporter (EDS5) (2):
- LOC18034886 (protein DETOXIFICATION 46, chloroplastic)
- LOC18033759 (protein DETOXIFICATION 46, chloroplastic)
